One subsystem of EMBL GEMs Arenimonas composti TR7 09 DSM 18010, a genome-scale metabolic model of Arenimonas composti TR7 09 DSM 18010: 27 reactions and 23 genes.
The model file names no subsystems; reactions are grouped by the subsystem or pathway that their identifiers have in BiGG, VMH, KEGG or MetaCyc, so a group may be only a fragment of its pathway.

1. Acetylornithine deacetylase, EC 3.5.1.16
   N2-Acetyl-L-ornithine + H2O => Acetate + Ornithine  (cytosol)
   Genes: WP_026815908.1

2. Ornithine carbamoyltransferase, EC 2.1.3.3
   Carbamoyl phosphate + Ornithine <=> L-Citrulline + H+ + Phosphate  (cytosol)
   Genes: WP_026815906.1

3. Argininosuccinate synthase, EC 6.3.4.5
   L-Aspartate + ATP + L-Citrulline => AMP + N(omega)-(L-Arginino)succinate + H+ + Diphosphate  (cytosol)
   Genes: WP_026815907.1

4. Argininosuccinate lyase, EC 4.3.2.1
   N(omega)-(L-Arginino)succinate <=> L-Arginine + Fumarate  (cytosol)
   Genes: WP_026815912.1

5. Arginine decarboxylase, EC 4.1.1.19
   L-Arginine + H+ => Agmatine + CO2  (cytosol)
   Genes: WP_026817450.1

6. Agmatinase, EC 3.5.3.11
   Agmatine + H2O => Putrescine + Urea  (cytosol)
   Genes: WP_026816999.1

7. Spermidine synthase, EC 2.5.1.16
   S-Adenosylmethioninamine + Putrescine => 5-Methylthioadenosine + H+ + Spermidine  (cytosol)
   Genes: WP_026817449.1 or WP_051239583.1

8. 5  methylthioadenosine phosphorylase, EC 2.4.2.28
   5-Methylthioadenosine + Phosphate => Adenine + 5-Methylthio-5-deoxy-D-ribose 1-phosphate  (cytosol)
   Genes: WP_026815863.1

9. 5-methylthioribose-1-phosphate isomerase, EC 5.3.1.23
   5-Methylthio-5-deoxy-D-ribose 1-phosphate <=> 5-Methylthio-5-deoxy-D-ribulose 1-phosphate  (cytosol)
   Genes: WP_026815813.1

10. 5-Methylthio-5-deoxy-D-ribulose 1-phosphate dehydratase, EC 4.2.1.109
   5-Methylthio-5-deoxy-D-ribulose 1-phosphate => H2O + 2,3-diketo-5-methylthio-1-phosphopentane  (cytosol)
   Genes: WP_026815929.1

11. 2,3-diketo-5-methylthio-1-phosphopentane degradation reaction
   H2O + O2 + 2,3-diketo-5-methylthio-1-phosphopentane => Formate + 2 H+ + Phosphate + 2-keto-4-methylthiobutyrate  (cytosol)

12. 2-keto-4-methylthiobutyrate transamination, EC 2.6.1.5, 2.6.1.57
   L-Glutamate + 2-keto-4-methylthiobutyrate => 2-Oxoglutarate + L-Methionine  (cytosol)

13. 4-aminobutyrate transaminase, EC 2.6.1.19
   4-Aminobutanoate + 2-Oxoglutarate => L-Glutamate + Succinic semialdehyde  (cytosol)
   Genes: WP_026817339.1

14. N-acetylglutamate synthase, EC 2.3.1.1
   Acetyl-CoA + L-Glutamate => N-Acetyl-L-glutamate + CoA + H+  (cytosol)

15. Acetylornithine transaminase, EC 2.6.1.11
   N2-Acetyl-L-ornithine + 2-Oxoglutarate <=> N-Acetyl-L-glutamate 5-semialdehyde + L-Glutamate  (cytosol)
   Genes: WP_026817629.1

16. Succinate-semialdehyde dehydrogenase (NAD), EC 1.2.1.24
   H2O + NAD+ + Succinic semialdehyde => 2 H+ + NADH + Succinate  (cytosol)
   Genes: WP_026816177.1

17. Succinate-semialdehyde dehydrogenase (NADP), EC 1.2.1.79
   H2O + NADP+ + Succinic semialdehyde => 2 H+ + NADPH + Succinate  (cytosol)
   Genes: WP_026816177.1

18. Ornithine transaminase, EC 2.6.1.13
   2-Oxoglutarate + Ornithine => L-Glutamate + L-Glutamate 5-semialdehyde  (cytosol)
   Genes: WP_026817629.1

19. L-glutamate 5-semialdehyde dehydratase (spontaneous)
   L-Glutamate 5-semialdehyde => 1-Pyrroline-5-carboxylate + H+ + H2O  (cytosol)
   Genes: none (spontaneous)

20. 1-pyrroline-5-carboxylate dehydrogenase, EC 1.5.1.12
   1-Pyrroline-5-carboxylate + 2 H2O + NAD+ => L-Glutamate + H+ + NADH  (cytosol)
   Genes: WP_043797612.1

21. Pyrroline-5-carboxylate reductase, EC 1.5.1.2
   1-Pyrroline-5-carboxylate + 2 H+ + NADPH => NADP+ + L-Proline  (cytosol)
   Genes: WP_026816651.1

22. Proline dehydrogenase, EC 1.5.99.8
   FAD + L-Proline => 1-Pyrroline-5-carboxylate + FADH2 + H+  (cytosol)
   Genes: WP_043797612.1

23. Ornithine cyclodeaminase, EC 4.3.1.12
   Ornithine => Ammonium + L-Proline  (cytosol)
   Genes: WP_081683432.1

24. Adenosylmethionine decarboxylase, EC 4.1.1.50
   S-Adenosyl-L-methionine + H+ => S-Adenosylmethioninamine + CO2  (cytosol)
   Genes: WP_026816454.1

25. Aminopeptidase (pro-gly)
   H2O + L-Prolinylglycine => Glycine + L-Proline  (cytosol)
   Genes: WP_026816470.1 or WP_026817059.1 or WP_026817693.1

26. Arginine decarboxylase, EC 4.1.1.19
   L-Arginine + H+ => Agmatine + CO2  (periplasm)
   Genes: WP_026817450.1

27. Carbamoyl-phosphate synthase (glutamine-hydrolysing), EC 6.3.5.5
   2 ATP + L-Glutamine + H2O + Bicarbonate => 2 ADP + Carbamoyl phosphate + L-Glutamate + 2 H+ + Phosphate  (cytosol)
   Genes: WP_026816156.1 or WP_026816158.1 or (WP_026816156.1 and WP_026816158.1)

Subsystem: Arginine and proline metabolism